Organism: Tarenaya hassleriana
Source: SpiderflowerCyc enzyme list, placed on PMN pathways by enzyme name (computationally predicted pathway/genome database)

Steps:
1. L-cysteinylglycine + H2O => L-cysteine + glycine (EC 3.4.13.18)
   no enzyme is linked to this step in the database
   follows step 5
2. 5-oxo-L-proline + 2 H2O + ATP => H+ + L-glutamate + phosphate + ADP (EC 3.5.2.9)
   enzyme: 5-oxoprolinase, encoded by LOC104823845
   follows step 6
3. L-glutamate + L-cysteine + ATP => γ-L-glutamyl-L-cysteine + ADP + phosphate + H+ (EC 6.3.2.2)
   no enzyme is linked to this step in the database
4. glycine + γ-L-glutamyl-L-cysteine + ATP => glutathione + ADP + phosphate + H+ (EC 6.3.2.3)
   enzyme: glutathione synthetase, encoded by LOC104821704
5. glutathione + a proteinogenic amino acid => an α-(γ-L-glutamyl)-L-amino acid + L-cysteinylglycine (EC 2.3.2.2)
   enzyme: gamma-glutamyltranspeptidase, encoded by LOC104814583, LOC104822983, LOC104807716
6. an α-(γ-L-glutamyl)-L-amino acid => an L-amino acid + 5-oxo-L-proline (EC 4.3.2.9)
   no enzyme is linked to this step in the database

Genes (5): LOC104823845, LOC104821704, LOC104814583, LOC104822983, LOC104807716

This is the pathway γ-glutamyl cycle

Identifier: PWY-4041
Synonyms: glutathione metabolism
Pathway class: Reductant Biosynthesis
Sub-pathways: glutathione biosynthesis
Evidence in the reference record: computational

Summary (from the reference record of this pathway):
General background: The γ-glutamyl cycle has long been regarded as a glutathione-dependent amino acid transport system across membranes into cells such as L-cysteine, L-methionine, and L-glutamine [PMID 5274454]. Others have considered the cycle as a producer of extracellular signals, i.e. gamma-glutamyl amino acids, that are converted, for example to 5-oxoproline, which activates uptake and/or metabolism of amino acids [PMID 2575355]. In either case it has been demonstrated that the γ-glutamyl cycle links the intracellular glutathione biosynthesis and the consumption of glutathione, which represents the major thiol and reductant in eukaryotic organisms. About the pathway: The first step in the cycle comprises the formation of γ-glutamyl amino acids by cleaving the γ-peptide bond between glutamate and cysteine. The enzyme(s), i.e. γ-glutamyltransferase (GGT - syn. γ-glutamyl transpeptidase, EC 2.3.2.2) has been identified and partially characterized in Arabidopsis thaliana. It has been shown that the two identified genes encoding GGT are differentially expressed indicating variant functions in special tissues [PMID 17316175]. The following steps catalyzed by γ-glutamylcyclotransferase and 5-oxoprolinase producing 5-oxoproline and L-glutamate, respectively. Those enzymes have not yet been characterized in Arabidopsis, but have been shown to be present in plants [PMID 9601076] [PMID 7445678] [PMID 16660609] [PMID 11302195]. The final steps to close the cycle are carried out by glutamate-cysteine ligase and glutathione-synthase. The formation of the amide linkage between cycsteine and glutamate is catalyzed by the glutamate-cysteine ligase; the reaction has been regarded as rate-limiting step in the formation of glutathione and was characterized in Arabidopsis thaliana [PMID 1112810] [PMID 7937837]. Glutathione synthetase is a physiological dimer and catalyzes the ATP-dependent conversion of L-γ-glutamylcysteine to glutathione. The enzyme has been found and characterized in Arabidopsis confirming its molecular function by recombinant expressed protein and functional complementation of glutathione synthase deficient heterologous organisms [PMID 8612643] [PMID 8914526] [PMID 15302873].
